Nicotinate and nicotinamide metabolism - Caldinitratiruptor microaerophilus
KEGG pathway cmic00760
Organism: Caldinitratiruptor microaerophilus (Prokaryotes > Bacteria > Clostridia > Caldinitratiruptor)
Projected from a reference pathway through KEGG orthologs, so not all of it need apply to this organism.
Class: Metabolism > Metabolism of cofactors and vitamins

NAD biosynthesis, aspartate => quinolinate => NAD (module M00115, partly present)
1) L-Aspartate => Iminoaspartate. Reaction R00481 or R07410 or R07407. No gene is listed for this step.
2) Iminoaspartate => Quinolinate. Reaction R04292. No gene is listed for this step.
3) Quinolinate => Nicotinate D-ribonucleotide. Nicotinate D-ribonucleotide + Diphosphate + CO2 <=> Quinolinate + 5-Phospho-alpha-D-ribose 1-diphosphate (R03348, EC 2.4.2.19). Catalysed by nicotinate-nucleotide pyrophosphorylase (carboxylating): nadC (caldi_31560).
4) Nicotinate D-ribonucleotide <=> Deamino-NAD+. ATP + Nicotinate D-ribonucleotide <=> Diphosphate + Deamino-NAD+ (R03005, EC 2.7.7.18). Catalysed by nicotinate-nucleotide adenylyltransferase: nadD (caldi_25510).
5) Deamino-NAD+ => NAD+. ATP + Deamino-NAD+ + Ammonia <=> AMP + Diphosphate + NAD+ (R00189, EC 6.3.1.5). Catalysed by NAD+ synthase: nadE (caldi_19030).

Further reactions
- Nicotinate D-ribonucleotide <=> Nicotinate. Nicotinate D-ribonucleotide + Diphosphate + ADP + Orthophosphate <=> Nicotinate + 5-Phospho-alpha-D-ribose 1-diphosphate + ATP + H2O + H+ (R01724, EC 6.3.4.21). Catalysed by nicotinate phosphoribosyltransferase: caldi_23470.
- Deamino-NAD+ => Nicotinate D-ribonucleotide. Deamino-NAD+ + H2O <=> AMP + Nicotinate D-ribonucleotide (R03004, EC 3.6.1.9). Catalysed by nucleoside triphosphate diphosphatase: mazG (caldi_31080).
- NAD+ => Nicotinamide D-ribonucleotide. NAD+ + H2O <=> AMP + Nicotinamide D-ribonucleotide (R00103, EC 3.6.1.9). Catalysed by nucleoside triphosphate diphosphatase: mazG.
- Nicotinamide D-ribonucleotide <=> NAD+. ATP + Nicotinamide D-ribonucleotide <=> Diphosphate + NAD+ (R00137, EC 2.7.7.18). Catalysed by nicotinate-nucleotide adenylyltransferase: nadD.
- NAD+ => NADP+. ATP + NAD+ <=> ADP + NADP+ (R00104, EC 2.7.1.23). Catalysed by NAD+ kinase: nadK (caldi_09880).
- NAD+ => Nicotinamide. NAD+ + Histone N6-acetyl-L-lysine + H2O <=> Nicotinamide + Histone-L-lysine + O-Acetyl-ADP-ribose + H+ (R10633, EC 2.3.1.286). Catalysed by NAD-dependent protein deacetylase/lipoamidase: caldi_00640, caldi_23080.
- NAD+ => Nicotinamide. NAD+ + Protein N6-acetyl-L-lysine + H2O <=> Nicotinamide + Protein lysine + O-Acetyl-ADP-ribose + H+ (R10634, EC 2.3.1.286). Catalysed by NAD-dependent protein deacetylase/lipoamidase: caldi_00640, caldi_23080.

Compounds on the reference map, across all species
NAD+; NADP+; Pyruvate; Succinate; L-Aspartate; Glycerone phosphate; Fumarate; Nicotinamide; Propanoate; Succinate semialdehyde; Nicotinate; 4-Aminobutanoate; Nicotinamide D-ribonucleotide; Nicotine; Deamino-NAD+; 2,3-Dimethylmaleate; 6-Hydroxynicotinate; (S)-6-Hydroxynicotine; 2,5-Dihydroxypyridine; Nicotinate D-ribonucleotide; 6-Hydroxypseudooxynicotine; Maleic acid; Maleamate; Methylitaconate; 1-Methylnicotinamide; 2-Methyleneglutarate; (R)-6-Hydroxynicotine; 2,6-Dihydroxypyridine; Nicotinamide-beta-riboside; 2,3,6-Trihydroxypyridine; (2R,3S)-2,3-Dimethylmalate; Quinolinate; 6-Oxo-1,4,5,6-tetrahydronicotinate; Nicotinurate; Iminoaspartate; Nicotinate D-ribonucleoside; N1-Methyl-2-pyridone-5-carboxamide; N1-Methyl-4-pyridone-5-carboxamide; 1-Methylpyrrolinium; 2,6-Dihydroxynicotinate; 2,6-Dihydroxypseudooxynicotine; 4-Methylaminobutyrate; 2,6-Dihydroxy-N-methylmyosmine; Blue pigment; 2-Formylglutarate; (R)-Nicotine; (S)-2-(Hydroxymethyl)glutarate; N-Formylmaleamic acid; 4-Oxo-1-(3-pyridyl)-1-butanone; 3-Succinoylpyridine; 6-Hydroxy-3-succinoylpyridine; Pseudooxynicotine; 3,3'-Bipyridine-2,2',5,5',6,6'-hexol; 5-(N-Methyl-4,5-dihydro-1H-pyrrol-2-yl)pyridin-2-ol; N-Methylmyosmine

Related pathways
- Citrate cycle (TCA cycle); Alanine, aspartate and glutamate metabolism; Tryptophan metabolism; Pyruvate metabolism; C5-Branched dibasic acid metabolism
